# Carotenoid biosynthesis - Acholeplasma brassicae
KEGG pathway abra00906
Organism: Acholeplasma brassicae (Prokaryotes > Bacteria > Mycoplasmatota > Acholeplasma)
Projected from a reference pathway through KEGG orthologs, so not all of it need apply to this organism.
Class: Metabolism > Metabolism of terpenoids and polyketides

Reactions:
  15-cis-Phytoene => all-trans-Phytofluene. 15-cis-Phytoene + Acceptor <=> all-trans-Phytofluene + Reduced acceptor (R09692, EC 1.3.99.28, 1.3.99.29, 1.3.99.31). Catalysed by phytoene desaturase: crtI (BN85313760), BN85314730.
  all-trans-Phytofluene => all-trans-zeta-Carotene. all-trans-Phytofluene + Acceptor <=> all-trans-zeta-Carotene + Reduced acceptor (R04787, EC 1.3.99.28, 1.3.99.29, 1.3.99.31). Catalysed by phytoene desaturase: crtI, BN85314730.
  all-trans-zeta-Carotene => all-trans-Neurosporene. all-trans-zeta-Carotene + Reduced acceptor + Oxygen <=> all-trans-Neurosporene + 2 H2O + Acceptor (R04798, EC 1.3.99.26, 1.3.99.28, 1.3.99.31). Catalysed by phytoene desaturase: crtI, BN85314730.
  all-trans-Neurosporene => Lycopene. all-trans-Neurosporene + Reduced acceptor + Oxygen <=> Lycopene + Acceptor + 2 H2O (R04800, EC 1.3.99.26, 1.3.99.31). Catalysed by phytoene desaturase: crtI, BN85314730.
  trans,trans-Farnesyl diphosphate => Presqualene diphosphate. 2 trans,trans-Farnesyl diphosphate <=> Diphosphate + Presqualene diphosphate (R00702, EC 2.5.1.96). Catalysed by 4,4'-diapophytoene synthase: crtB (BN85313750).
  Presqualene diphosphate => 4,4'-Diapophytoene. Presqualene diphosphate <=> 4,4'-Diapophytoene + Diphosphate (R09793, EC 2.5.1.96). Catalysed by 4,4'-diapophytoene synthase: crtB.
